Organism: Pisum sativum
Source: MapMan bin assignment (PLAZA 5.0)

Genes assigned to this bin (1):
- Psat4g207720

MapMan bin: RNA processing > pre-mRNA splicing > spliceosome assembly and disassembly > Intron-Lariat Spliceosome (ILS) complex > component STIPL
Identifier: 16.2.7.3.2
Parent bin: RNA processing > pre-mRNA splicing > spliceosome assembly and disassembly > Intron-Lariat Spliceosome (ILS) complex
